One subsystem of AGORA2 Lactobacillus delbrueckii subsp lactis DSM 20072, a genome-scale metabolic model of Lactobacillus delbrueckii subsp lactis DSM 20072, version 2.01: 6 reactions and 1 gene.
Reactions are grouped by the subsystem they have in other AGORA2 strains.

1. 4-amino-2-methyl-5-phosphomethylpyrimidine synthetase
   5-amino-1-(5-phospho-D-ribosyl)imidazole + H2O + NAD+ -> 4-Amino-2-methyl-5-phosphomethylpyrimidine + 2 Formate + 3 H+ + NADH  (cytoplasm)

2. phosphomethylpyrimidine kinase, EC 2.7.4.7
   4-Amino-2-methyl-5-phosphomethylpyrimidine + ATP -> 2-Methyl-4-amino-5-hydroxymethylpyrimidine diphosphate + ADP  (cytoplasm)

3. thiamine-phosphate diphosphorylase, EC 2.5.1.3
   2-Methyl-4-amino-5-hydroxymethylpyrimidine diphosphate + 4-Methyl-5-(2-phosphoethyl)-thiazole + H+ -> Diphosphate + Thiamin monophosphate  (cytoplasm)

4. thiamine-phosphate kinase, EC 2.7.4.16
   ATP + Thiamin monophosphate -> ADP + Thiamine diphosphate  (cytoplasm)

5. thiazole phosphate synthesis
   ATP + L-cysteine + 1-deoxy-D-xylulose 5-phosphate + L-tyrosine -> 4-Hydroxy-benzyl alcohol + 4-Methyl-5-(2-phosphoethyl)-thiazole + L-alanine + AMP + CO2 + H2O + H+ + Diphosphate  (cytoplasm)

6. Thiamin Pyrophosphokinase (Ec 2.7.6.2)
   ATP + Thiamin -> AMP + H+ + Thiamine diphosphate  (cytoplasm)
   Genes: HMPREF5505_RS01735

Subsystem: Thiamine metabolism